Pyrimidine metabolism - Aerophototrophica crusticola
KEGG pathway acru00240
Organism: Aerophototrophica crusticola (Prokaryotes > Bacteria > Alphaproteobacteria > Aerophototrophica)
The steps and any description are KEGG's general ones. This genome's genes are matched to them by orthology.
Only part of this genome's gene assignments is listed here.
Class: Metabolism > Nucleotide metabolism

## Pyrimidine deoxyribonucleotide biosynthesis, UDP => dTTP (module M00938, complete in this genome)
Step 1: UDP => dUDP. Reaction R02018.
Step 2: dUDP <=> dUTP. ATP + dUDP <=> ADP + dUTP (R02331, EC 2.7.4.6). Catalysed by nucleoside-diphosphate kinase: ndk (HHL28_04430).
Step 3: dUTP => dUMP. dUTP + H2O <=> dUMP + Diphosphate (R02100, EC 3.6.1.23). Catalysed by dUTP diphosphatase: dut (HHL28_14790).
Step 4: dUMP => dTMP. Reaction R02101 or R06613.
Step 5: dTMP => dTDP. Reaction R02094.
Step 6: dTDP <=> dTTP. ATP + dTDP <=> ADP + dTTP (R02093, EC 2.7.4.6). Catalysed by nucleoside-diphosphate kinase: ndk.

## Further reactions
- L-Glutamine => Carbamoyl phosphate. 2 ATP + L-Glutamine + HCO3- + H2O <=> 2 ADP + Orthophosphate + L-Glutamate + Carbamoyl phosphate (R00575, EC 6.3.5.5). Catalysed by carbamoyl-phosphate synthase large subunit: carB (HHL28_01695); carbamoyl-phosphate synthase small subunit: carA (HHL28_01290).
- Carbamoyl phosphate => N-Carbamoyl-L-aspartate. Carbamoyl phosphate + L-Aspartate <=> Orthophosphate + N-Carbamoyl-L-aspartate (R01397, EC 2.1.3.2). Catalysed by aspartate carbamoyltransferase catalytic subunit: HHL28_08505.
- N-Carbamoyl-L-aspartate <=> (S)-Dihydroorotate. (S)-Dihydroorotate + H2O <=> N-Carbamoyl-L-aspartate (R01993, EC 3.5.2.3). Catalysed by dihydroorotase: pyrC (HHL28_08520), pyrC (HHL28_12010).
- Orotidine 5'-phosphate => UMP. Orotidine 5'-phosphate <=> UMP + CO2 (R00965, EC 4.1.1.23). Catalysed by orotidine-5'-phosphate decarboxylase: pyrF (HHL28_15460).
- UDP <=> UTP. ATP + UDP <=> ADP + UTP (R00156, EC 2.7.4.6). Catalysed by nucleoside-diphosphate kinase: ndk.
- CTP <=> CDP. ATP + CDP <=> ADP + CTP (R00570, EC 2.7.4.6). Catalysed by nucleoside-diphosphate kinase: ndk.
- Uracil => UMP. UMP + Diphosphate <=> Uracil + 5-Phospho-alpha-D-ribose 1-diphosphate (R00966, EC 2.4.2.9). Catalysed by uracil phosphoribosyltransferase: upp (HHL28_16785).
- UMP => Uridine. UMP + H2O <=> Uridine + Orthophosphate (R00963, EC 3.1.3.5). Catalysed by 5'/3'-nucleotidase: surE (HHL28_06060), surE (HHL28_08145).
- dUMP => Deoxyuridine. dUMP + H2O <=> Deoxyuridine + Orthophosphate (R02102, EC 3.1.3.5). Catalysed by 5'/3'-nucleotidase: surE.
- Deoxyuridine <=> Uracil. Deoxyuridine + Orthophosphate <=> Uracil + 2-Deoxy-D-ribose 1-phosphate (R02484, EC 2.4.2.4). Catalysed by thymidine phosphorylase: deoA (HHL28_12460).
- dTMP => Thymidine. dTMP + H2O <=> Thymidine + Orthophosphate (R01569, EC 3.1.3.5). Catalysed by 5'/3'-nucleotidase: surE.
- Thymidine <=> Thymine + 2-Deoxy-D-ribose 1-phosphate. Thymidine + Orthophosphate <=> Thymine + 2-Deoxy-D-ribose 1-phosphate (R01570, EC 2.4.2.4). Catalysed by thymidine phosphorylase: deoA.
- dTTP => dTMP. dTTP + H2O <=> dTMP + Diphosphate (R11323, EC 3.6.1.9). Catalysed by nucleoside triphosphate diphosphatase: mazG (HHL28_07120).
- UTP => UMP. UTP + H2O <=> UMP + Diphosphate (R00662, EC 3.6.1.9). Catalysed by nucleoside triphosphate diphosphatase: mazG.
- CTP => CMP. CTP + H2O <=> CMP + Diphosphate (R00515, EC 3.6.1.9). Catalysed by nucleoside triphosphate diphosphatase: mazG.
- CMP => Cytidine. CMP + H2O <=> Cytidine + Orthophosphate (R00511, EC 3.1.3.5). Catalysed by 5'/3'-nucleotidase: surE.
- dCDP <=> dCTP. ATP + dCDP <=> ADP + dCTP (R02326, EC 2.7.4.6). Catalysed by nucleoside-diphosphate kinase: ndk.
- dCMP => Deoxycytidine. dCMP + H2O <=> Deoxycytidine + Orthophosphate (R01664, EC 3.1.3.5). Catalysed by 5'/3'-nucleotidase: surE.
- 2'-Deoxy-5-hydroxymethylcytidine-5'-diphosphate => 2'-Deoxy-5-hydroxymethylcytidine-5'-triphosphate. 2'-Deoxy-5-hydroxymethylcytidine-5'-diphosphate + ATP <=> 2'-Deoxy-5-hydroxymethylcytidine-5'-triphosphate + ADP (R00139, EC 2.7.4.6). Catalysed by nucleoside-diphosphate kinase: ndk.
- Deoxycytidine => Deoxyuridine. Deoxycytidine + H2O <=> Deoxyuridine + Ammonia (R02485, EC 3.5.4.5). Catalysed by cytidine deaminase: cdd (HHL28_12875).
- Cytidine => Uridine. Cytidine + H2O <=> Uridine + Ammonia (R01878, EC 3.5.4.5). Catalysed by cytidine deaminase: cdd.
- 3'-UMP => Uridine. 3'-UMP + H2O <=> Uridine + Orthophosphate (R01877, EC 3.1.3.6). Catalysed by 5'/3'-nucleotidase: surE.
- 3'-CMP => Cytidine. 3'-CMP + H2O <=> Cytidine + Orthophosphate (R02370, EC 3.1.3.6). Catalysed by 5'/3'-nucleotidase: surE.

## Modules complete in this genome
- Pyrimidine deoxyribonucleotide biosynthesis, UDP => dTTP (M00938)
